Pathway: Glycerophospholipid metabolism - Paenalkalicoccus suaedae
KEGG pathway psua00564
Organism: Paenalkalicoccus suaedae (Prokaryotes > Bacteria > Bacilli > Paenalkalicoccus)
The steps and any description are KEGG's general ones. This genome's genes are matched to them by orthology.
Class: Metabolism > Lipid metabolism

Phosphatidylethanolamine (PE) biosynthesis, PA => PS => PE (module M00093, complete in this genome):
Step 1: Phosphatidate => CDP-diacylglycerol. CTP + Phosphatidate <=> Diphosphate + CDP-diacylglycerol (R01799, EC 2.7.7.41). Catalysed by phosphatidate cytidylyltransferase: FLK61_32400.
Step 2: CDP-diacylglycerol => Phosphatidylserine. CDP-diacylglycerol + L-Serine <=> CMP + Phosphatidylserine (R01800, EC 2.7.8.8). Catalysed by CDP-diacylglycerol---serine O-phosphatidyltransferase: pssA (FLK61_31200).
Step 3: Phosphatidylserine => Phosphatidylethanolamine. Phosphatidylserine <=> Phosphatidylethanolamine + CO2 (R02055, EC 4.1.1.65). Catalysed by phosphatidylserine decarboxylase: FLK61_41275.

Further reactions:
* 1,2-Diacyl-sn-glycerol => Phosphatidate. ATP + 1,2-Diacyl-sn-glycerol <=> ADP + Phosphatidate (R02240, EC 2.7.1.107). Catalysed by diacylglycerol kinase (ATP): FLK61_29485; diacylglycerol kinase (ATP): FLK61_27245.
* sn-Glycero-3-phosphocholine => sn-Glycerol 3-phosphate + Choline. sn-Glycero-3-phosphocholine + H2O <=> Choline + sn-Glycerol 3-phosphate (R01030, EC 3.1.4.46). Catalysed by glycerophosphoryl diester phosphodiesterase: FLK61_25215, FLK61_29550.
* sn-Glycerol 3-phosphate <=> Glycerone phosphate. sn-Glycerol 3-phosphate + NAD+ <=> Glycerone phosphate + NADH + H+ (R00842, EC 1.1.1.94). Catalysed by glycerol-3-phosphate dehydrogenase (NAD(P)+): FLK61_30665.
* 1-Acyl-sn-glycerol 3-phosphate => Phosphatidate. Phosphatidate + CoA <=> 1-Acyl-sn-glycerol 3-phosphate + Acyl-CoA (R02241, EC 2.3.1.51). Catalysed by 1-acyl-sn-glycerol-3-phosphate acyltransferase: FLK61_27880, FLK61_30635.
* Glycerone phosphate => sn-Glycerol 1-phosphate. sn-Glycerol 1-phosphate + NAD+ <=> Glycerone phosphate + NADH + H+ (R05679, EC 1.1.1.261). Catalysed by glycerol-1-phosphate dehydrogenase [NAD(P)+]: FLK61_40170.
* sn-Glycerol 1-phosphate => Heptaprenylglyceryl phosphate. sn-Glycerol 1-phosphate + all-trans-Heptaprenyl diphosphate <=> Heptaprenylglyceryl phosphate + Diphosphate (R12699, EC 2.5.1.-). Catalysed by heptaprenylglyceryl phosphate synthase: FLK61_23240, FLK61_27175.
* Heptaprenylglycerol => Diacetylheptaprenylglycerol. Heptaprenylglycerol + 2 Acetyl-CoA <=> Diacetylheptaprenylglycerol + 2 CoA (R12701, EC 2.3.1.-). Catalysed by heptaprenylglycerol acetyltransferase: FLK61_37150.
* Glycerone phosphate => sn-Glycerol 1-phosphate. sn-Glycerol 1-phosphate + NADP+ <=> Glycerone phosphate + NADPH + H+ (R05680, EC 1.1.1.261). Catalysed by glycerol-1-phosphate dehydrogenase [NAD(P)+]: FLK61_40170.
* sn-Glycerol 3-phosphate <=> Glycerone phosphate. sn-Glycerol 3-phosphate + NADP+ <=> Glycerone phosphate + NADPH + H+ (R00844, EC 1.1.1.94). Catalysed by glycerol-3-phosphate dehydrogenase (NAD(P)+): FLK61_30665.
* sn-Glycerol 3-phosphate <=> Glycerone phosphate. sn-Glycerol 3-phosphate + FAD <=> Glycerone phosphate + FADH2 (R00848, EC 1.1.5.3). Catalysed by glycerol-3-phosphate dehydrogenase: FLK61_23640, FLK61_28455.
* sn-Glycerol 3-phosphate => 1-Acyl-sn-glycerol 3-phosphate. Acyl phosphate + sn-Glycerol 3-phosphate <=> 1-Acyl-sn-glycerol 3-phosphate + Orthophosphate (R12241, EC 2.3.1.275). Catalysed by acyl phosphate:glycerol-3-phosphate acyltransferase: plsY (FLK61_30660).
* sn-Glycero-3-phosphoethanolamine => Ethanolamine + sn-Glycerol 3-phosphate. sn-Glycero-3-phosphoethanolamine + H2O <=> Ethanolamine + sn-Glycerol 3-phosphate (R01470, EC 3.1.4.46). Catalysed by glycerophosphoryl diester phosphodiesterase: FLK61_25215, FLK61_29550.
* CDP-diacylglycerol => Phosphatidylglycerophosphate. CDP-diacylglycerol + sn-Glycerol 3-phosphate <=> CMP + Phosphatidylglycerophosphate (R01801, EC 2.7.8.5). Catalysed by CDP-diacylglycerol---glycerol-3-phosphate 3-phosphatidyltransferase: pgsA (FLK61_32235).
* Phosphatidylglycerol => Cardiolipin. 2 Phosphatidylglycerol <=> Cardiolipin + Glycerol (R07390, EC 2.7.8.-). Catalysed by cardiolipin synthase A/B: cls (FLK61_31380), cls (FLK61_40020).

Other genes on the map:
* FLK61_36315: lysophospholipase [K01048; EC 3.1.1.5]

Modules complete in this genome:
* Phosphatidylethanolamine (PE) biosynthesis, PA => PS => PE (M00093)
